Amino acid metabolism > amino acid degradation > arginine > cyanase (CYN)
Spirodela polyrhiza, MapMan bin assignment (MapMan store resource 545)

Identifier: 4.6.1.4
Parent bin: Amino acid metabolism > amino acid degradation > arginine

Genes assigned to this bin (1):
- spipo17g0047300
